# Fatty acid biosynthesis - Cronobacter sakazakii ES15
KEGG pathway csk00061
Organism: Cronobacter sakazakii ES15 (Prokaryotes > Bacteria > Enterobacteria > Cronobacter)
Genes are placed on KEGG's reference pathway by orthology. The organism may not use every step.
Class: Metabolism > Lipid metabolism

Fatty acid biosynthesis, elongation (module M00083, complete in this genome)
Step 1: Acetyl-[acyl-carrier protein] + Malonyl-[acyl-carrier protein] => Acetoacetyl-[acp]. Acetyl-[acyl-carrier protein] + Malonyl-[acyl-carrier protein] <=> Acetoacetyl-[acp] + CO2 + Acyl-carrier protein (R04355, EC 2.3.1.179, 2.3.1.41). Catalysed by 3-oxoacyl-[acyl-carrier-protein] synthase I: fabB (ES15_1149); 3-oxoacyl-[acyl-carrier-protein] synthase II: fabF (ES15_2391).
Step 2: Acetoacetyl-[acp] <=> (3R)-3-Hydroxybutanoyl-[acyl-carrier protein]. (3R)-3-Hydroxybutanoyl-[acyl-carrier protein] + NADP+ <=> Acetoacetyl-[acp] + NADPH + H+ (R04533, EC 1.1.1.100). Catalysed by 3-oxoacyl-[acyl-carrier protein] reductase: fabG (ES15_2393).
Step 3: (3R)-3-Hydroxybutanoyl-[acyl-carrier protein] <=> But-2-enoyl-[acyl-carrier protein]. (3R)-3-Hydroxybutanoyl-[acyl-carrier protein] <=> But-2-enoyl-[acyl-carrier protein] + H2O (R04428, EC 4.2.1.59). Catalysed by 3-hydroxyacyl-[acyl-carrier protein] dehydratase / trans-2-decenoyl-[acyl-carrier protein] isomerase: fabA (ES15_2492); 3-hydroxyacyl-[acyl-carrier-protein] dehydratase: fabZ (ES15_3151).
Step 4: But-2-enoyl-[acyl-carrier protein] <=> Butyryl-[acp]. Butyryl-[acp] + NAD+ <=> But-2-enoyl-[acyl-carrier protein] + NADH + H+ (R04429, EC 1.3.1.9). Catalysed by enoyl-[acyl-carrier protein] reductase I: fabI (ES15_1818). Alternatively: Butyryl-[acp] + NADP+ <=> But-2-enoyl-[acyl-carrier protein] + NADPH + H+ (R04430, EC 1.3.1.10). Catalysed by enoyl-[acyl-carrier protein] reductase I: fabI.
Step 5: Butyryl-[acp] + Malonyl-[acyl-carrier protein] => 3-Oxohexanoyl-[acp]. Butyryl-[acp] + Malonyl-[acyl-carrier protein] <=> 3-Oxohexanoyl-[acp] + CO2 + Acyl-carrier protein (R04952, EC 2.3.1.179, 2.3.1.41). Catalysed by 3-oxoacyl-[acyl-carrier-protein] synthase I: fabB; 3-oxoacyl-[acyl-carrier-protein] synthase II: fabF.
Step 6: 3-Oxohexanoyl-[acp] <=> (3R)-3-Hydroxyhexanoyl-[acyl-carrier protein]. (3R)-3-Hydroxyhexanoyl-[acyl-carrier protein] + NADP+ <=> 3-Oxohexanoyl-[acp] + NADPH + H+ (R04953, EC 1.1.1.100). Catalysed by 3-oxoacyl-[acyl-carrier protein] reductase: fabG.
Step 7: (3R)-3-Hydroxyhexanoyl-[acyl-carrier protein] <=> trans-Hex-2-enoyl-[acp]. (3R)-3-Hydroxyhexanoyl-[acyl-carrier protein] <=> trans-Hex-2-enoyl-[acp] + H2O (R04954, EC 4.2.1.59). Catalysed by 3-hydroxyacyl-[acyl-carrier protein] dehydratase / trans-2-decenoyl-[acyl-carrier protein] isomerase: fabA; 3-hydroxyacyl-[acyl-carrier-protein] dehydratase: fabZ.
Step 8: trans-Hex-2-enoyl-[acp] <=> Hexanoyl-[acp]. Hexanoyl-[acp] + NAD+ <=> trans-Hex-2-enoyl-[acp] + NADH + H+ (R04955, EC 1.3.1.9). Catalysed by enoyl-[acyl-carrier protein] reductase I: fabI. Alternatively: Hexanoyl-[acp] + NADP+ <=> trans-Hex-2-enoyl-[acp] + NADPH + H+ (R04956, EC 1.3.1.10). Catalysed by enoyl-[acyl-carrier protein] reductase I: fabI.
Step 9: Hexanoyl-[acp] + Malonyl-[acyl-carrier protein] => 3-Oxooctanoyl-[acp]. Hexanoyl-[acp] + Malonyl-[acyl-carrier protein] <=> 3-Oxooctanoyl-[acp] + CO2 + Acyl-carrier protein (R04957, EC 2.3.1.179, 2.3.1.41). Catalysed by 3-oxoacyl-[acyl-carrier-protein] synthase I: fabB; 3-oxoacyl-[acyl-carrier-protein] synthase II: fabF.
Step 10: 3-Oxooctanoyl-[acp] <=> (3R)-3-Hydroxyoctanoyl-[acyl-carrier protein]. (3R)-3-Hydroxyoctanoyl-[acyl-carrier protein] + NADP+ <=> 3-Oxooctanoyl-[acp] + NADPH + H+ (R04536, EC 1.1.1.100). Catalysed by 3-oxoacyl-[acyl-carrier protein] reductase: fabG.
Step 11: (3R)-3-Hydroxyoctanoyl-[acyl-carrier protein] <=> trans-Oct-2-enoyl-[acp]. (3R)-3-Hydroxyoctanoyl-[acyl-carrier protein] <=> trans-Oct-2-enoyl-[acp] + H2O (R04537, EC 4.2.1.59). Catalysed by 3-hydroxyacyl-[acyl-carrier protein] dehydratase / trans-2-decenoyl-[acyl-carrier protein] isomerase: fabA; 3-hydroxyacyl-[acyl-carrier-protein] dehydratase: fabZ.
Step 12: trans-Oct-2-enoyl-[acp] <=> Octanoyl-[acp]. Octanoyl-[acp] + NAD+ <=> trans-Oct-2-enoyl-[acp] + NADH + H+ (R04958, EC 1.3.1.9). Catalysed by enoyl-[acyl-carrier protein] reductase I: fabI. Alternatively: Octanoyl-[acp] + NADP+ <=> trans-Oct-2-enoyl-[acp] + NADPH + H+ (R04959, EC 1.3.1.10). Catalysed by enoyl-[acyl-carrier protein] reductase I: fabI.
Step 13: Octanoyl-[acp] + Malonyl-[acyl-carrier protein] => 3-Oxodecanoyl-[acp]. Octanoyl-[acp] + Malonyl-[acyl-carrier protein] <=> 3-Oxodecanoyl-[acp] + CO2 + Acyl-carrier protein (R04960, EC 2.3.1.179, 2.3.1.41). Catalysed by 3-oxoacyl-[acyl-carrier-protein] synthase I: fabB; 3-oxoacyl-[acyl-carrier-protein] synthase II: fabF.
Step 14: 3-Oxodecanoyl-[acp] <=> (3R)-3-Hydroxydecanoyl-[acyl-carrier protein]. (3R)-3-Hydroxydecanoyl-[acyl-carrier protein] + NADP+ <=> 3-Oxodecanoyl-[acp] + NADPH (R04534, EC 1.1.1.100). Catalysed by 3-oxoacyl-[acyl-carrier protein] reductase: fabG.
Step 15: (3R)-3-Hydroxydecanoyl-[acyl-carrier protein] <=> trans-Dec-2-enoyl-[acp]. (3R)-3-Hydroxydecanoyl-[acyl-carrier protein] <=> trans-Dec-2-enoyl-[acp] + H2O (R04535, EC 4.2.1.59). Catalysed by 3-hydroxyacyl-[acyl-carrier protein] dehydratase / trans-2-decenoyl-[acyl-carrier protein] isomerase: fabA; 3-hydroxyacyl-[acyl-carrier-protein] dehydratase: fabZ.
Step 16: trans-Dec-2-enoyl-[acp] <=> Decanoyl-[acp]. Decanoyl-[acp] + NAD+ <=> trans-Dec-2-enoyl-[acp] + NADH + H+ (R04961, EC 1.3.1.9). Catalysed by enoyl-[acyl-carrier protein] reductase I: fabI. Alternatively: Decanoyl-[acp] + NADP+ <=> trans-Dec-2-enoyl-[acp] + NADPH + H+ (R04962, EC 1.3.1.10). Catalysed by enoyl-[acyl-carrier protein] reductase I: fabI.
Step 17: Decanoyl-[acp] + Malonyl-[acyl-carrier protein] => 3-Oxododecanoyl-[acp]. Decanoyl-[acp] + Malonyl-[acyl-carrier protein] <=> 3-Oxododecanoyl-[acp] + CO2 + Acyl-carrier protein (R04963, EC 2.3.1.179, 2.3.1.41). Catalysed by 3-oxoacyl-[acyl-carrier-protein] synthase I: fabB; 3-oxoacyl-[acyl-carrier-protein] synthase II: fabF.
Step 18: 3-Oxododecanoyl-[acp] <=> (3R)-3-Hydroxydodecanoyl-[acyl-carrier protein]. (3R)-3-Hydroxydodecanoyl-[acyl-carrier protein] + NADP+ <=> 3-Oxododecanoyl-[acp] + NADPH + H+ (R04964, EC 1.1.1.100). Catalysed by 3-oxoacyl-[acyl-carrier protein] reductase: fabG.
Step 19: (3R)-3-Hydroxydodecanoyl-[acyl-carrier protein] <=> trans-Dodec-2-enoyl-[acp]. (3R)-3-Hydroxydodecanoyl-[acyl-carrier protein] <=> trans-Dodec-2-enoyl-[acp] + H2O (R04965, EC 4.2.1.59). Catalysed by 3-hydroxyacyl-[acyl-carrier protein] dehydratase / trans-2-decenoyl-[acyl-carrier protein] isomerase: fabA; 3-hydroxyacyl-[acyl-carrier-protein] dehydratase: fabZ.
Step 20: trans-Dodec-2-enoyl-[acp] <=> Dodecanoyl-[acyl-carrier protein]. Dodecanoyl-[acyl-carrier protein] + NAD+ <=> trans-Dodec-2-enoyl-[acp] + NADH + H+ (R04724, EC 1.3.1.9). Catalysed by enoyl-[acyl-carrier protein] reductase I: fabI. Alternatively: Dodecanoyl-[acyl-carrier protein] + NADP+ <=> trans-Dodec-2-enoyl-[acp] + NADPH + H+ (R04725, EC 1.3.1.10). Catalysed by enoyl-[acyl-carrier protein] reductase I: fabI.
Step 21: Dodecanoyl-[acyl-carrier protein] + Malonyl-[acyl-carrier protein] => 3-Oxotetradecanoyl-[acp]. Dodecanoyl-[acyl-carrier protein] + Malonyl-[acyl-carrier protein] <=> 3-Oxotetradecanoyl-[acp] + CO2 + Acyl-carrier protein (R04726, EC 2.3.1.179, 2.3.1.41). Catalysed by 3-oxoacyl-[acyl-carrier-protein] synthase I: fabB; 3-oxoacyl-[acyl-carrier-protein] synthase II: fabF.
Step 22: 3-Oxotetradecanoyl-[acp] <=> (3R)-3-Hydroxytetradecanoyl-[acyl-carrier protein]. (3R)-3-Hydroxytetradecanoyl-[acyl-carrier protein] + NADP+ <=> 3-Oxotetradecanoyl-[acp] + NADPH + H+ (R04566, EC 1.1.1.100). Catalysed by 3-oxoacyl-[acyl-carrier protein] reductase: fabG.
Step 23: (3R)-3-Hydroxytetradecanoyl-[acyl-carrier protein] <=> trans-Tetradec-2-enoyl-[acp]. (3R)-3-Hydroxytetradecanoyl-[acyl-carrier protein] <=> trans-Tetradec-2-enoyl-[acp] + H2O (R04568, EC 4.2.1.59). Catalysed by 3-hydroxyacyl-[acyl-carrier protein] dehydratase / trans-2-decenoyl-[acyl-carrier protein] isomerase: fabA; 3-hydroxyacyl-[acyl-carrier-protein] dehydratase: fabZ.
Step 24: trans-Tetradec-2-enoyl-[acp] <=> Tetradecanoyl-[acp]. Tetradecanoyl-[acp] + NAD+ <=> trans-Tetradec-2-enoyl-[acp] + NADH + H+ (R04966, EC 1.3.1.9). Catalysed by enoyl-[acyl-carrier protein] reductase I: fabI. Alternatively: Tetradecanoyl-[acp] + NADP+ <=> trans-Tetradec-2-enoyl-[acp] + NADPH + H+ (R04967, EC 1.3.1.10). Catalysed by enoyl-[acyl-carrier protein] reductase I: fabI.
Step 25: Tetradecanoyl-[acp] + Malonyl-[acyl-carrier protein] => 3-Oxohexadecanoyl-[acp]. Tetradecanoyl-[acp] + Malonyl-[acyl-carrier protein] <=> 3-Oxohexadecanoyl-[acp] + CO2 + Acyl-carrier protein (R04968, EC 2.3.1.179, 2.3.1.41). Catalysed by 3-oxoacyl-[acyl-carrier-protein] synthase I: fabB; 3-oxoacyl-[acyl-carrier-protein] synthase II: fabF.
Step 26: 3-Oxohexadecanoyl-[acp] <=> (3R)-3-Hydroxypalmitoyl-[acyl-carrier protein]. (3R)-3-Hydroxypalmitoyl-[acyl-carrier protein] + NADP+ <=> 3-Oxohexadecanoyl-[acp] + NADPH + H+ (R04543, EC 1.1.1.100). Catalysed by 3-oxoacyl-[acyl-carrier protein] reductase: fabG.
Step 27: (3R)-3-Hydroxypalmitoyl-[acyl-carrier protein] <=> trans-Hexadec-2-enoyl-[acp]. (3R)-3-Hydroxypalmitoyl-[acyl-carrier protein] <=> trans-Hexadec-2-enoyl-[acp] + H2O (R04544, EC 4.2.1.59). Catalysed by 3-hydroxyacyl-[acyl-carrier protein] dehydratase / trans-2-decenoyl-[acyl-carrier protein] isomerase: fabA; 3-hydroxyacyl-[acyl-carrier-protein] dehydratase: fabZ.
Step 28: trans-Hexadec-2-enoyl-[acp] <=> Hexadecanoyl-[acp]. Hexadecanoyl-[acp] + NAD+ <=> trans-Hexadec-2-enoyl-[acp] + NADH + H+ (R04969, EC 1.3.1.9). Catalysed by enoyl-[acyl-carrier protein] reductase I: fabI. Alternatively: Hexadecanoyl-[acp] + NADP+ <=> trans-Hexadec-2-enoyl-[acp] + NADPH + H+ (R04970, EC 1.3.1.10). Catalysed by enoyl-[acyl-carrier protein] reductase I: fabI.

Fatty acid biosynthesis, initiation (module M00082, complete in this genome)
Step 1: Acetyl-CoA <=> Malonyl-CoA. ATP + Acetyl-CoA + HCO3- <=> ADP + Orthophosphate + Malonyl-CoA (R00742, EC 6.4.1.2). Catalysed by acetyl-CoA carboxylase, biotin carboxylase subunit: accC (ES15_3594); acetyl-CoA carboxylase carboxyl transferase subunit alpha: accA (ES15_3146); acetyl-CoA carboxylase carboxyl transferase subunit beta: accD (ES15_1156); acetyl-CoA carboxylase biotin carboxyl carrier protein: accB (ES15_3593).
Step 2: Malonyl-CoA => Malonyl-[acyl-carrier protein]. Malonyl-CoA + Acyl-carrier protein <=> CoA + Malonyl-[acyl-carrier protein] (R01626, EC 2.3.1.39). Catalysed by [acyl-carrier-protein] S-malonyltransferase: fabD (ES15_2394).
Step 3: From the substrate of step 1: Acetyl-CoA => Acetyl-[acyl-carrier protein]. Reaction R01624. No gene is listed for this step.
Step 4: Acetyl-[acyl-carrier protein] + Malonyl-[acyl-carrier protein] => Acetoacetyl-[acp]. Reaction R04355 (fabB, fabF), as in step 1 of module M00083.
  Alternative to steps 3-4: Acetyl-CoA + Malonyl-[acyl-carrier protein] => Acetoacetyl-[acp]. Acetyl-CoA + Malonyl-[acyl-carrier protein] <=> Acetoacetyl-[acp] + CoA + CO2 (R10707, EC 2.3.1.180). Catalysed by 3-oxoacyl-[acyl-carrier-protein] synthase III: fabH1 (ES15_1645), fabH2 (ES15_2395).

Further reactions
  Hexadecanoic acid => Palmitoyl-CoA. ATP + Hexadecanoic acid + CoA <=> AMP + Palmitoyl-CoA + Diphosphate (R01280, EC 6.2.1.3). Catalysed by long-chain-fatty-acid---CoA ligase: fadD (ES15_1657).
  Acyl-[acyl-carrier protein] + Malonyl-[acyl-carrier protein] => 3-Oxoacyl-[acyl-carrier protein]. Acyl-[acyl-carrier protein] + Malonyl-[acyl-carrier protein] <=> 3-Oxoacyl-[acyl-carrier protein] + CO2 + Acyl-carrier protein (R02768, EC 2.3.1.179, 2.3.1.41). Catalysed by 3-oxoacyl-[acyl-carrier-protein] synthase I: fabB; 3-oxoacyl-[acyl-carrier-protein] synthase II: fabF.
  3-Oxoacyl-[acyl-carrier protein] <=> (3R)-3-Hydroxyacyl-[acyl-carrier protein]. (3R)-3-Hydroxyacyl-[acyl-carrier protein] + NADP+ <=> 3-Oxoacyl-[acyl-carrier protein] + NADPH + H+ (R02767, EC 1.1.1.100). Catalysed by 3-oxoacyl-[acyl-carrier protein] reductase: fabG.
  (3R)-3-Hydroxyacyl-[acyl-carrier protein] <=> trans-2,3-Dehydroacyl-[acyl-carrier protein]. (3R)-3-Hydroxyacyl-[acyl-carrier protein] <=> trans-2,3-Dehydroacyl-[acyl-carrier protein] + H2O (R10208, EC 4.2.1.59). Catalysed by 3-hydroxyacyl-[acyl-carrier protein] dehydratase / trans-2-decenoyl-[acyl-carrier protein] isomerase: fabA; 3-hydroxyacyl-[acyl-carrier-protein] dehydratase: fabZ.
  trans-2,3-Dehydroacyl-[acyl-carrier protein] <=> Acyl-[acyl-carrier protein]. Acyl-[acyl-carrier protein] + NAD+ <=> trans-2,3-Dehydroacyl-[acyl-carrier protein] + NADH + H+ (R01403, EC 1.3.1.9). Catalysed by enoyl-[acyl-carrier protein] reductase I: fabI.
  trans-2,3-Dehydroacyl-[acyl-carrier protein] <=> Acyl-[acyl-carrier protein]. Acyl-[acyl-carrier protein] + NADP+ <=> trans-2,3-Dehydroacyl-[acyl-carrier protein] + NADPH + H+ (R01404, EC 1.3.1.10). Catalysed by enoyl-[acyl-carrier protein] reductase I: fabI.
  Hexadecanoyl-[acp] + Malonyl-[acyl-carrier protein] => 3-Oxostearoyl-[acp]. Hexadecanoyl-[acp] + Malonyl-[acyl-carrier protein] <=> 3-Oxostearoyl-[acp] + Acyl-carrier protein + CO2 (R07762, EC 2.3.1.179, 2.3.1.41). Catalysed by 3-oxoacyl-[acyl-carrier-protein] synthase I: fabB; 3-oxoacyl-[acyl-carrier-protein] synthase II: fabF.
  3-Oxostearoyl-[acp] <=> (3R)-3-Hydroxyoctadecanoyl-[acyl-carrier protein]. 3-Oxostearoyl-[acp] + NADPH + H+ <=> (3R)-3-Hydroxyoctadecanoyl-[acyl-carrier protein] + NADP+ (R07763, EC 1.1.1.100). Catalysed by 3-oxoacyl-[acyl-carrier protein] reductase: fabG.
  (3R)-3-Hydroxyoctadecanoyl-[acyl-carrier protein] <=> (2E)-Octadecenoyl-[acp]. (3R)-3-Hydroxyoctadecanoyl-[acyl-carrier protein] <=> (2E)-Octadecenoyl-[acp] + H2O (R07764, EC 2.3.1.-, 4.2.1.-). Catalysed by 3-hydroxyacyl-[acyl-carrier-protein] dehydratase: fabZ.
  (2E)-Octadecenoyl-[acp] <=> Octadecanoyl-[acyl-carrier protein]. (2E)-Octadecenoyl-[acp] + NADH + H+ <=> Octadecanoyl-[acyl-carrier protein] + NAD+ (R07765, EC 1.3.1.9). Catalysed by enoyl-[acyl-carrier protein] reductase I: fabI.
  trans-Dec-2-enoyl-[acp] <=> cis-Dec-3-enoyl-[acp] (R07639, EC 5.3.3.14). Catalysed by 3-hydroxyacyl-[acyl-carrier protein] dehydratase / trans-2-decenoyl-[acyl-carrier protein] isomerase: fabA.
  Long-chain fatty acid => Long-chain acyl-CoA. ATP + Long-chain fatty acid + CoA <=> AMP + Diphosphate + Long-chain acyl-CoA (R00390, EC 6.2.1.3). Catalysed by long-chain-fatty-acid---CoA ligase: fadD.

Other genes on the map
  ES15_2392: putative acyl carrier protein [K02078]

Modules complete in this genome
  beta-Oxidation, acyl-CoA synthesis (M00086)
  Fatty acid biosynthesis, initiation (M00082)
  Fatty acid biosynthesis, elongation (M00083)
